One subsystem of EMBL GEMs Xylanimonas cellulosilytica DSM 15894, a genome-scale metabolic model of Xylanimonas cellulosilytica DSM 15894: 10 reactions and 11 genes.
The model file names no subsystems; reactions are grouped by the subsystem or pathway that their identifiers have in BiGG, VMH, KEGG or MetaCyc, so a group may be only a fragment of its pathway.

- ATP + Alpha-D-Ribose 5-phosphate <=> AMP + H+ + 5-Phospho-alpha-D-ribose 1-diphosphate in the cytosol. Phosphoribosylpyrophosphate synthetase (EC 2.7.6.1), encoded by WP_012879464.1.
- ATP + 5-Phospho-alpha-D-ribose 1-diphosphate => Diphosphate + 1-(5-Phosphoribosyl)-ATP in the cytosol. ATP phosphoribosyltransferase (EC 2.4.2.17), encoded by WP_012878496.1.
- H2O + 1-(5-Phosphoribosyl)-ATP => H+ + Diphosphate + 1-(5-Phosphoribosyl)-AMP in the cytosol. Phosphoribosyl-ATP pyrophosphatase (EC 3.6.1.31), encoded by WP_012878495.1.
- H2O + 1-(5-Phosphoribosyl)-AMP => 1-(5-Phosphoribosyl)-5-[(5-phosphoribosylamino)methylideneamino]imidazole-4-carboxamide in the cytosol. Phosphoribosyl-AMP cyclohydrolase (EC 3.5.4.19), encoded by WP_012878267.1.
- 1-(5-Phosphoribosyl)-5-[(5-phosphoribosylamino)methylideneamino]imidazole-4-carboxamide <=> 5-[(5-phospho-1-deoxyribulos-1-ylamino)methylideneamino]-1-(5-phosphoribosyl)imidazole-4-carboxamide in the cytosol. 1-(5-phosphoribosyl)-5-[(5-phosphoribosylamino)methylideneamino)imidazole-4-carboxamide isomerase (EC 5.3.1.16), encoded by WP_012878084.1.
- L-Glutamine + 5-[(5-phospho-1-deoxyribulos-1-ylamino)methylideneamino]-1-(5-phosphoribosyl)imidazole-4-carboxamide => 5-Amino-1-(5-Phospho-D-ribosyl)imidazole-4-carboxamide + D-erythro-1-(Imidazol-4-yl)glycerol 3-phosphate + L-Glutamate + H+ in the cytosol. Imidazole-glycerol-3-phosphate synthase (EC 4.1.3.-), encoded by WP_012878264.1.
- D-erythro-1-(Imidazol-4-yl)glycerol 3-phosphate => H2O + 3-(Imidazol-4-yl)-2-oxopropyl phosphate in the cytosol. Imidazoleglycerol-phosphate dehydratase (EC 4.2.1.19), encoded by WP_012878081.1.
- L-Glutamate + 3-(Imidazol-4-yl)-2-oxopropyl phosphate => 2-Oxoglutarate + L-Histidinol phosphate in the cytosol. Histidinol-phosphate transaminase (EC 2.6.1.9), encoded by WP_012878080.1 or WP_012879966.1.
- H2O + L-Histidinol phosphate => L-Histidinol + Phosphate in the cytosol. Histidinol-phosphatase (EC 3.1.3.15), encoded by WP_012879253.1.
- H2O + L-Histidinol + 2 NAD+ => 3 H+ + L-Histidine + 2 NADH in the cytosol. Histidinol dehydrogenase (EC 1.1.1.23), encoded by WP_012878075.1.

Genes: WP_012878496.1, WP_012878075.1, WP_012879253.1, WP_012878080.1, WP_012879966.1, WP_012878264.1, WP_012878081.1, WP_012878267.1, WP_012878495.1, WP_012878084.1, WP_012879464.1

Subsystem: Histidine metabolism